A KEGG organism pathway
Organism: Mycolicibacterium hassiacum (Prokaryotes > Bacteria > Actinomycetota > Mycolicibacterium)
Derived from the reference map by orthology, which does not show that the pathway is active here.

[Reaction sequence 1]
1. D-Fructose 6-phosphate <=> D-Mannose 6-phosphate. D-Mannose 6-phosphate <=> D-Fructose 6-phosphate (R00772, EC 5.3.1.8). Catalysed by mannose-6-phosphate isomerase: manA (MHAS_00510).
2. D-Mannose 6-phosphate <=> D-Mannose 1-phosphate (R01818, EC 5.4.2.8). Catalysed by phosphomannomutase: MHAS_00446, algC (MHAS_00508).
3. D-Mannose 1-phosphate => GDP-mannose. GTP + D-Mannose 1-phosphate <=> Diphosphate + GDP-mannose (R00885, EC 2.7.7.13). Catalysed by mannose-1-phosphate guanylyltransferase: hddC (MHAS_00501).

[Further reactions]
  D-Fructose => D-Fructose 6-phosphate. ATP + D-Fructose <=> ADP + D-Fructose 6-phosphate (R00760, EC 2.7.1.4). Catalysed by fructokinase: scrK (MHAS_03410).
  D-Fructose 6-phosphate => D-Fructose 1,6-bisphosphate. ATP + D-Fructose 6-phosphate <=> ADP + D-Fructose 1,6-bisphosphate (R00756, EC 2.7.1.11). Catalysed by ATP-dependent phosphofructokinase / diphosphate-dependent phosphofructokinase: pfkA (MHAS_00931).
  D-Fructose 1,6-bisphosphate => D-Fructose 6-phosphate. D-Fructose 1,6-bisphosphate + H2O <=> D-Fructose 6-phosphate + Orthophosphate (R00762, EC 3.1.3.11). Catalysed by fructose-1,6-bisphosphatase II: glpX (MHAS_03221); fructose-bisphosphatase: gpm2 (MHAS_00566).
  D-Fructose 6-phosphate <=> D-Fructose 1,6-bisphosphate. Diphosphate + D-Fructose 6-phosphate <=> Orthophosphate + D-Fructose 1,6-bisphosphate (R00764, EC 2.7.1.90). Catalysed by ATP-dependent phosphofructokinase / diphosphate-dependent phosphofructokinase: pfkA.
  D-Fructose 1,6-bisphosphate <=> D-Glyceraldehyde 3-phosphate. D-Fructose 1,6-bisphosphate <=> Glycerone phosphate + D-Glyceraldehyde 3-phosphate (R01068, EC 4.1.2.13). Catalysed by fructose-bisphosphate aldolase, class I: fda (MHAS_01685).
  D-Glyceraldehyde 3-phosphate <=> Glycerone phosphate (R01015, EC 5.3.1.1). Catalysed by triosephosphate isomerase (TIM): tpiA (MHAS_02156).
  D-Fructose 1-phosphate <=> Glycerone phosphate + D-Glyceraldehyde (R02568, EC 4.1.2.13). Catalysed by fructose-bisphosphate aldolase, class I: fda.
  D-Allose 6-phosphate <=> D-Allulose 6-phosphate (R09030, EC 5.3.1.6). Catalysed by ribose 5-phosphate isomerase B: rpiB (MHAS_01140).

The pathway described above: Fructose and mannose metabolism - Mycolicibacterium hassiacum
KEGG pathway mhas00051
Class: Metabolism > Carbohydrate metabolism

[Modules complete in this genome]
  GDP-Man biosynthesis, Fru-6P => GDP-Man (M01000)
